APLN
Organism: Canis lupus familiaris

Receptors in cell-cell communication lists:
APLNR: listed by ConnectomeDB2025; inferred from the human pair; PMID 10617103, 10777510, 11336787, 12603839, 12939143, 15341513, 9792798